Retrograde endocannabinoid signaling - Cebus imitator (Panamanian white-faced capuchin)
KEGG pathway cimi04723
Organism: Cebus imitator (Panamanian white-faced capuchin) (Eukaryotes > Animals > Mammals > Primates)
Derived from the reference map by orthology, which does not show that the pathway is active here.
Class: Organismal Systems > Nervous system

[Interactions and regulation (reference wiring, genes placed by orthology)]
  L-Glutamate activates GRIA1 group (GRIA1, GRIA2, GRIA3, GRIA4) and GRM1/GRM5.
  GRM1/GRM5 activates GNAQ.
  GNAQ activates PLCB1 group (PLCB1, PLCB4, PLCB2, PLCB3).
  PLCB1 group activates Diacylglycerol.
  Diacylglycerol activates PRKCA/PRKCB/PRKCG.
  D-myo-Inositol 1,4,5-trisphosphate activates ITPR1/ITPR2/ITPR3.
  Calcium cation activates PRKCA/PRKCB/PRKCG.
  2-Arachidonoylglycerol activates CNR1.
  CNR1 activates GNAI3 group (GNAI3, GNAI1, GNAI2, GNAO1, GNB1, GNB2, GNB3, GNB4, GNB5, GNG2, GNG3, GNG4, GNG5, GNG7, GNG8, GNG11, GNG12, GNG13, GNGT1, GNGT2, 108283402 [GNG5], 108300171 [GNG5], 108306599 [GNG5], 119469394 [GNG5]).
  GNAI3 group activates KCNJ3 group (KCNJ3, KCNJ6, KCNJ9, KCNJ5) and MAPK1 group (MAPK1, MAPK3, MAPK8, MAPK9, MAPK10, MAPK11, MAPK12, MAPK13, MAPK14).
  GNAI3 group inhibits CACNA1A/CACNA1B and ADCY1 group (ADCY1, ADCY2, ADCY3, ADCY4, ADCY5, ADCY6, ADCY7, ADCY8, ADCY9).
  Anandamide activates CNR1.
  ADCY1 group activates 3',5'-Cyclic AMP.
  3',5'-Cyclic AMP activates PRKACA group (PRKACA, PRKACB, PRKACG, 108284294 [PKA], 108309036 [PKA]).
  2-Arachidonoylglycerol is linked to CNR1 (relation type not given).
  CNR1 is linked to GNAI3 group (relation type not given).
  GNAI3 group is linked to ADCY1 group (relation type not given).
  ADCY1 group is linked to 3',5'-Cyclic AMP (relation type not given).
  3',5'-Cyclic AMP is linked to PRKACA group (relation type not given).
  PRKACA group inhibits NDUFV1 group (NDUFV1, NDUFV2, NDUFV3, NDUFA1, NDUFA2, NDUFA3, COXFA4, COXFA4L2, NDUFA5, NDUFA6, NDUFA7, NDUFA8, NDUFA9, NDUFA10, NDUFAB1, NDUFA11, NDUFA12, NDUFA13, NDUFB2, NDUFB3, NDUFB4, NDUFB5, NDUFB6, NDUFB7, NDUFB8, NDUFB9, NDUFB10, NDUFB11, NDUFS1, NDUFS2, NDUFS3, NDUFS4, NDUFS5, NDUFS6, NDUFS7, NDUFS8, NDUFC1, NDUFC2, 108296115 [NDUFA1], 108298418 [NDUFA1], 108303153 [NDUFA1], 108310744 [NDUFA1], 108315252 [NDUFA2], 108289277 [NDUFA3], 108293421 [NDUFA3], 108305952 [NDUFA3], 119468946 [NDUFA3], 108281827 [NDUFA4], 108282800 [NDUFA4], 108288820 [NDUFA4], 108289584 [NDUFA4], 108316955 [NDUFA4], 119471120 [NDUFA4], 108317568 [NDUFA5], 119473819 [NDUFA5], 108304352 [NDUFA6], 108289302 [NDUFAB1], 108302396 [NDUFAB1], 108304153 [NDUFAB1], 108311510 [NDUFA11], 108301529 [NDUFB1], 119467181 [NDUFB1], 108287591 [NDUFB3], 108291574 [NDUFB3], 108302357 [NDUFB3], 108314371 [NDUFB4], 108316416 [NDUFB6], 108282471 [NDUFB11], 108290757 [NDUFS5], 108291363 [NDUFS5], 108305631 [NDUFS8]).
  Anandamide is linked to CNR1 (relation type not given).

[Genes]
  MGLL (108291539): monoglyceride lipase isoform X1 [K01054; EC 3.1.1.23]
  PRKCA (108281637): protein kinase C alpha type [K02677; EC 2.7.11.13]
  NDUFS1 (108310134): NADH-ubiquinone oxidoreductase 75 kDa subunit, mitochondrial isoform X1 [K03934; EC 7.1.1.2]
  NDUFS2 (108293610): NADH dehydrogenase [ubiquinone] iron-sulfur protein 2, mitochondrial [K03935; EC 7.1.1.2]
  NDUFS3 (108304836): NADH dehydrogenase [ubiquinone] iron-sulfur protein 3, mitochondrial [K03936; EC 7.1.1.2]
  NDUFS4 (108307761): NADH dehydrogenase [ubiquinone] iron-sulfur protein 4, mitochondrial isoform X1 [K03937]
  NDUFS5 (108288862): NADH dehydrogenase [ubiquinone] iron-sulfur protein 5 [K03938]
  108290757: NADH dehydrogenase (ubiquinone) Fe-S protein 5 [K03938]
  108291363: NADH dehydrogenase (ubiquinone) Fe-S protein 5 [K03938]
  NDUFS6 (108294188): NADH dehydrogenase [ubiquinone] iron-sulfur protein 6, mitochondrial [K03939]
  NDUFS7 (108293147): NADH dehydrogenase [ubiquinone] iron-sulfur protein 7, mitochondrial isoform X3 [K03940; EC 7.1.1.2]
  108305631: NADH dehydrogenase [ubiquinone] iron-sulfur protein 8, mitochondrial-like [K03941; EC 7.1.1.2]
  NDUFS8 (108310175): NADH dehydrogenase [ubiquinone] iron-sulfur protein 8, mitochondrial [K03941; EC 7.1.1.2]
  NDUFV1 (108310187): NADH dehydrogenase [ubiquinone] flavoprotein 1, mitochondrial [K03942; EC 7.1.1.2]
  NDUFV2 (108314835): NADH dehydrogenase [ubiquinone] flavoprotein 2, mitochondrial [K03943; EC 7.1.1.2]
  NDUFV3 (108311216): NADH dehydrogenase [ubiquinone] flavoprotein 3, mitochondrial isoform X1 [K03944]
  NDUFA1 (108291046): NADH dehydrogenase [ubiquinone] 1 alpha subcomplex subunit 1 [K03945]
  108296115: NADH dehydrogenase (ubiquinone) 1 alpha subcomplex subunit 1 [K03945]
  108298418: NADH dehydrogenase (ubiquinone) 1 alpha subcomplex subunit 1 [K03945]
  108303153: NADH dehydrogenase (ubiquinone) 1 alpha subcomplex subunit 1 [K03945]
  108310744: NADH dehydrogenase (ubiquinone) 1 alpha subcomplex subunit 1 [K03945]
  NDUFA2 (108310101): NADH dehydrogenase [ubiquinone] 1 alpha subcomplex subunit 2 isoform X1 [K03946]
  108315252: NADH dehydrogenase (ubiquinone) 1 alpha subcomplex subunit 2 [K03946]
  NDUFA3 (108282169): NADH dehydrogenase [ubiquinone] 1 alpha subcomplex subunit 3 [K03947]
  108289277: NADH dehydrogenase (ubiquinone) 1 alpha subcomplex subunit 3 [K03947]
  108293421: NADH dehydrogenase (ubiquinone) 1 alpha subcomplex subunit 3 [K03947]
  108305952: NADH dehydrogenase (ubiquinone) 1 alpha subcomplex subunit 3 [K03947]
  119468946: NADH dehydrogenase (ubiquinone) 1 alpha subcomplex subunit 3 [K03947]
  108281827: NADH dehydrogenase (ubiquinone) 1 alpha subcomplex subunit 4 [K03948]
  108282800: NADH dehydrogenase (ubiquinone) 1 alpha subcomplex subunit 4 [K03948]
  108288820: NADH dehydrogenase (ubiquinone) 1 alpha subcomplex subunit 4 [K03948]
  108289584: NADH dehydrogenase (ubiquinone) 1 alpha subcomplex subunit 4 [K03948]
  COXFA4 (108301881): cytochrome c oxidase subunit NDUFA4 [K03948]
  COXFA4L2 (108309719): NADH dehydrogenase [ubiquinone] 1 alpha subcomplex subunit 4-like 2 [K03948]
  108316955: NADH dehydrogenase (ubiquinone) 1 alpha subcomplex subunit 4 [K03948]
  119471120: NADH dehydrogenase (ubiquinone) 1 alpha subcomplex subunit 4 [K03948]
  NDUFA5 (108288663): NADH dehydrogenase [ubiquinone] 1 alpha subcomplex subunit 5 [K03949]
  108317568: NADH dehydrogenase (ubiquinone) 1 alpha subcomplex subunit 5 [K03949]
  119473819: NADH dehydrogenase (ubiquinone) 1 alpha subcomplex subunit 5 [K03949]
  NDUFA6 (108290471): NADH dehydrogenase [ubiquinone] 1 alpha subcomplex subunit 6 [K03950]
  108304352: NADH dehydrogenase (ubiquinone) 1 alpha subcomplex subunit 6 [K03950]
  NDUFA7 (108283641): NADH dehydrogenase [ubiquinone] 1 alpha subcomplex subunit 7 [K03951]
  NDUFA8 (108285862): NADH dehydrogenase [ubiquinone] 1 alpha subcomplex subunit 8 [K03952]
  NDUFA9 (108309991): NADH dehydrogenase [ubiquinone] 1 alpha subcomplex subunit 9, mitochondrial [K03953]
  NDUFA10 (108296052): NADH dehydrogenase [ubiquinone] 1 alpha subcomplex subunit 10, mitochondrial [K03954]
  108289302: NADH dehydrogenase (ubiquinone) 1 alpha/beta subcomplex 1, acyl-carrier protein [K03955]
  108302396: NADH dehydrogenase (ubiquinone) 1 alpha/beta subcomplex 1, acyl-carrier protein [K03955]
  108304153: NADH dehydrogenase (ubiquinone) 1 alpha/beta subcomplex 1, acyl-carrier protein [K03955]
  NDUFAB1 (108308526): acyl carrier protein, mitochondrial [K03955]
  NDUFA11 (108304245): NADH dehydrogenase [ubiquinone] 1 alpha subcomplex subunit 11 [K03956]
  108311510: NADH dehydrogenase (ubiquinone) 1 alpha subcomplex subunit 11 [K03956]
  108301529: NADH dehydrogenase (ubiquinone) 1 beta subcomplex subunit 1 [K03957]
  119467181: NADH dehydrogenase (ubiquinone) 1 beta subcomplex subunit 1 [K03957]
  NDUFB2 (108283416): NADH dehydrogenase [ubiquinone] 1 beta subcomplex subunit 2, mitochondrial isoform X1 [K03958]
  108287591: NADH dehydrogenase (ubiquinone) 1 beta subcomplex subunit 3 [K03959]
  108291574: NADH dehydrogenase (ubiquinone) 1 beta subcomplex subunit 3 [K03959]
  108302357: NADH dehydrogenase (ubiquinone) 1 beta subcomplex subunit 3 [K03959]
  NDUFB3 (108315747): NADH dehydrogenase [ubiquinone] 1 beta subcomplex subunit 3 [K03959]
  NDUFB4 (108292544): NADH dehydrogenase [ubiquinone] 1 beta subcomplex subunit 4 [K03960]
  108314371: NADH dehydrogenase (ubiquinone) 1 beta subcomplex subunit 4 [K03960]
  NDUFB5 (108287738): NADH dehydrogenase [ubiquinone] 1 beta subcomplex subunit 5, mitochondrial isoform X1 [K03961]
  108316416: NADH dehydrogenase (ubiquinone) 1 beta subcomplex subunit 6 [K03962]
  NDUFB6 (108317671): NADH dehydrogenase [ubiquinone] 1 beta subcomplex subunit 6 [K03962]
  NDUFB7 (108297603): NADH dehydrogenase [ubiquinone] 1 beta subcomplex subunit 7 [K03963]
  NDUFB8 (108306362): NADH dehydrogenase [ubiquinone] 1 beta subcomplex subunit 8, mitochondrial [K03964]
  NDUFB9 (108305986): NADH dehydrogenase [ubiquinone] 1 beta subcomplex subunit 9 [K03965]
  NDUFB10 (108290944): NADH dehydrogenase [ubiquinone] 1 beta subcomplex subunit 10 [K03966]
  NDUFC1 (108285589): NADH dehydrogenase [ubiquinone] 1 subunit C1, mitochondrial [K03967]
  NDUFC2 (108296268): NADH dehydrogenase [ubiquinone] 1 subunit C2 [K03968]
  CNR1 (108288030): cannabinoid receptor 1 [K04277]
  CACNA1A (108281958): voltage-dependent calcium channel P/Q type alpha-1A [K04344]
  PRKACA (108281936): cAMP-dependent protein kinase catalytic subunit alpha isoform X1 [K04345; EC 2.7.11.11]
  PRKACB (108283458): cAMP-dependent protein kinase catalytic subunit beta isoform X1 [K04345; EC 2.7.11.11]
  108284294: LOW QUALITY PROTEIN: cAMP-dependent protein kinase catalytic subunit gamma-like [K04345; EC 2.7.11.11]
  108309036: LOW QUALITY PROTEIN: cAMP-dependent protein kinase catalytic subunit gamma-like [K04345; EC 2.7.11.11]
  PRKACG (108314512): LOW QUALITY PROTEIN: cAMP-dependent protein kinase catalytic subunit gamma [K04345; EC 2.7.11.11]
  GNG12 (108307078): guanine nucleotide-binding protein G(I)/G(S)/G(O) subunit gamma-12 [K04347]
  MAPK1 (108296197): mitogen-activated protein kinase 1 [K04371; EC 2.7.11.24]
  MAPK3 (108296669): mitogen-activated protein kinase 3 [K04371; EC 2.7.11.24]
  MAPK8 (108286678): mitogen-activated protein kinase 8 isoform X1 [K04440; EC 2.7.11.24]
  MAPK9 (108295228): mitogen-activated protein kinase 9 isoform X2 [K04440; EC 2.7.11.24]
  MAPK10 (108315696): mitogen-activated protein kinase 10 isoform X1 [K04440; EC 2.7.11.24]
  MAPK11 (108286818): mitogen-activated protein kinase 11 isoform X1 [K04441; EC 2.7.11.24]
  MAPK12 (108286819): mitogen-activated protein kinase 12 isoform X1 [K04441; EC 2.7.11.24]
  MAPK13 (108300002): mitogen-activated protein kinase 13 [K04441; EC 2.7.11.24]
  MAPK14 (108300003): mitogen-activated protein kinase 14 isoform X1 [K04441; EC 2.7.11.24]
  GNAO1 (108285467): guanine nucleotide-binding protein G(o) subunit alpha isoform X1 [K04534]
  GNB1 (108313950): guanine nucleotide-binding protein G(I)/G(S)/G(T) subunit beta-1 [K04536]
  GNB2 (108307981): guanine nucleotide-binding protein G(I)/G(S)/G(T) subunit beta-2 [K04537]
  GNB4 (108287735): guanine nucleotide-binding protein subunit beta-4 isoform X1 [K04538]
  GNB5 (108286649): guanine nucleotide-binding protein subunit beta-5 isoform X1 [K04539]
  GNG3 (108286285): guanine nucleotide-binding protein G(I)/G(S)/G(O) subunit gamma-3 [K04540]
  GNG4 (108302840): guanine nucleotide-binding protein G(I)/G(S)/G(O) subunit gamma-4 [K04541]
  108283402: guanine nucleotide-binding protein G(I)/G(S)/G(O) subunit gamma-5-like [K04542]
  GNG5 (108283470): guanine nucleotide-binding protein G(I)/G(S)/G(O) subunit gamma-5 [K04542]
  108300171: guanine nucleotide-binding protein G(I)/G(S)/G(O) subunit gamma-5 [K04542]
  108306599: guanine nucleotide-binding protein G(I)/G(S)/G(O) subunit gamma-5 [K04542]
  119469394: guanine nucleotide-binding protein G(I)/G(S)/G(O) subunit gamma-5 [K04542]
  GNG7 (108288514): guanine nucleotide-binding protein G(I)/G(S)/G(O) subunit gamma-7 [K04543]
  GNG8 (108283826): guanine nucleotide-binding protein G(I)/G(S)/G(O) subunit gamma-8 [K04544]
  GNG11 (108301833): guanine nucleotide-binding protein G(I)/G(S)/G(O) subunit gamma-11 [K04546]
  GNG13 (108290889): guanine nucleotide-binding protein G(I)/G(S)/G(O) subunit gamma-13 [K04547]
  GNGT1 (108301831): guanine nucleotide-binding protein G(T) subunit gamma-T1 [K04548]
  GNGT2 (108312269): guanine nucleotide-binding protein G(I)/G(S)/G(O) subunit gamma-T2 [K04549]
  GRM1 (108285804): metabotropic glutamate receptor 1 isoform X1 [K04603]
  GRM5 (108293823): metabotropic glutamate receptor 5 [K04604]
  GNAI3 (108283117): guanine nucleotide-binding protein G(i) subunit alpha [K04630]
  GNAI1 (108300346): guanine nucleotide-binding protein G(i) subunit alpha-1 isoform X1 [K04630]
  GNAI2 (108304747): guanine nucleotide-binding protein G(i) subunit alpha-2 [K04630]
  GNAQ (108314366): guanine nucleotide-binding protein G(q) subunit alpha [K04634]
  CACNA1B (108287297): voltage-dependent calcium channel N type alpha-1B [K04849]
  CACNA1C (108315880): voltage-dependent calcium channel L type alpha-1C [K04850]
  CACNA1D (108281194): voltage-dependent calcium channel L type alpha-1D [K04851]
  CACNA1F (108293049): voltage-dependent calcium channel L type alpha-1F [K04853]
  CACNA1S (108283204): voltage-dependent calcium channel L type alpha-1S [K04857]
  ITPR1 (108292033): inositol 1,4,5-trisphosphate receptor type 1 isoform X1 [K04958]
  ITPR2 (108288162): inositol 1,4,5-trisphosphate receptor type 2 isoform X1 [K04959]
  ITPR3 (108300031): inositol 1,4,5-trisphosphate receptor type 3 isoform X3 [K04960]
  KCNJ3 (108300419): potassium inwardly-rectifying channel subfamily J member 3 [K04997]
  KCNJ5 (108300627): potassium inwardly-rectifying channel subfamily J member 5 [K04999]
  KCNJ6 (108302577): potassium inwardly-rectifying channel subfamily J member 6 [K05000]
  KCNJ9 (108286040): potassium inwardly-rectifying channel subfamily J member 9 [K05002]
  GABRA3 (108284222): gamma-aminobutyric acid receptor subunit alpha [K05175]
  GABRA5 (108289152): gamma-aminobutyric acid receptor subunit alpha [K05175]
  GABRA1 (108296127): gamma-aminobutyric acid receptor subunit alpha [K05175]
  GABRA6 (108296128): gamma-aminobutyric acid receptor subunit alpha [K05175]
  GABRA4 (108312414): gamma-aminobutyric acid receptor subunit alpha [K05175]
  GABRA2 (108312417): gamma-aminobutyric acid receptor subunit alpha [K05175]
  GABRB3 (108289151): gamma-aminobutyric acid receptor subunit beta [K05181]
  108297510: gamma-aminobutyric acid receptor subunit beta [K05181]
  GABRB1 (108312413): gamma-aminobutyric acid receptor subunit beta [K05181]
  GABRD (108313953): gamma-aminobutyric acid receptor subunit delta [K05184]
  GABRE (108284221): gamma-aminobutyric acid receptor subunit epsilon [K05185]
  GABRG3 (108289154): gamma-aminobutyric acid receptor subunit gamma [K05186]
  GABRG2 (108308583): gamma-aminobutyric acid receptor subunit gamma [K05186]
  GABRG1 (108312419): gamma-aminobutyric acid receptor subunit gamma [K05186]
  GABRP (108317325): gamma-aminobutyric acid receptor subunit pi [K05189]
  GABRR2 (108288017): gamma-aminobutyric acid receptor subunit rho [K05190]
  GABRR1 (108288018): gamma-aminobutyric acid receptor subunit rho [K05190]
  GABRR3 (108316396): gamma-aminobutyric acid receptor subunit rho [K05190]
  GABRQ (108284243): gamma-aminobutyric acid receptor subunit theta [K05192]
  GRIA1 (108312558): glutamate receptor 1 isoform X1 [K05197]
  GRIA2 (108302423): glutamate receptor 2 isoform X3 [K05198]
  GRIA3 (108281822): glutamate receptor 3 isoform X1 [K05199]
  GRIA4 (108315457): glutamate receptor 4 [K05200]
  PLCB1 (108300913): 1-phosphatidylinositol 4,5-bisphosphate phosphodiesterase beta-1 isoform X1 [K05858; EC 3.1.4.11]
  PLCB4 (108300966): 1-phosphatidylinositol 4,5-bisphosphate phosphodiesterase beta-4 isoform X2 [K05858; EC 3.1.4.11]
  PLCB2 (108306142): 1-phosphatidylinositol 4,5-bisphosphate phosphodiesterase beta-2 isoform X1 [K05858; EC 3.1.4.11]
  PLCB3 (108310295): 1-phosphatidylinositol 4,5-bisphosphate phosphodiesterase beta-3 isoform X1 [K05858; EC 3.1.4.11]
  GNB3 (108295005): guanine nucleotide-binding protein G(I)/G(S)/G(T) subunit beta-3 [K07825]
  GNG2 (108291940): guanine nucleotide-binding protein G(I)/G(S)/G(O) subunit gamma-2 [K07826]
  ADCY1 (108301433): adenylate cyclase type 1 [K08041; EC 4.6.1.1]
  ADCY2 (108281387): adenylate cyclase type 2 [K08042; EC 4.6.1.1]
  ADCY3 (108303190): adenylate cyclase type 3 isoform X1 [K08043; EC 4.6.1.1]
  ADCY4 (108297937): adenylate cyclase type 4 isoform X2 [K08044; EC 4.6.1.1]
  ADCY5 (108288965): adenylate cyclase type 5 isoform X1 [K08045; EC 4.6.1.1]
  ADCY6 (108316024): LOW QUALITY PROTEIN: adenylate cyclase type 6 [K08046; EC 4.6.1.1]
  ADCY7 (108305477): adenylate cyclase type 7 [K08047; EC 4.6.1.1]
  ADCY8 (108283815): adenylate cyclase type 8 isoform X1 [K08048; EC 4.6.1.1]
  ADCY9 (108286553): adenylate cyclase type 9 isoform X1 [K08049; EC 4.6.1.1]
  108282471: NADH dehydrogenase (ubiquinone) 1 beta subcomplex subunit 11 [K11351]
  NDUFB11 (108295527): NADH dehydrogenase [ubiquinone] 1 beta subcomplex subunit 11, mitochondrial [K11351]
  NDUFA12 (108294133): NADH dehydrogenase [ubiquinone] 1 alpha subcomplex subunit 12 [K11352]
  NDUFA13 (108284596): NADH dehydrogenase [ubiquinone] 1 alpha subcomplex subunit 13 [K11353]
  PTGS2 (108301379): prostaglandin G/H synthase 2 [K11987; EC 1.14.99.1]
  SLC17A7 (108283936): MFS transporter, ACS family, solute carrier family 17 (sodium-dependent inorganic phosphate cotransporter), member 6/7/8 [K12302]
  SLC17A8 (108294556): MFS transporter, ACS family, solute carrier family 17 (sodium-dependent inorganic phosphate cotransporter), member 6/7/8 [K12302]
  SLC17A6 (108302319): MFS transporter, ACS family, solute carrier family 17 (sodium-dependent inorganic phosphate cotransporter), member 6/7/8 [K12302]
  ABHD6 (108303542): monoacylglycerol lipase ABHD6 [K13700; EC 3.1.1.23]
  DAGLA (108286227): diacylglycerol lipase-alpha isoform X1 [K13806; EC 3.1.1.116]
  DAGLB (108308115): diacylglycerol lipase-beta isoform X1 [K13806; EC 3.1.1.116]
  NAPEPLD (108300285): N-acyl-phosphatidylethanolamine-hydrolyzing phospholipase D isoform X1 [K13985; EC 3.1.4.54]
  SLC32A1 (108291610): solute carrier family 32 (vesicular inhibitory amino acid transporter) [K15015]
  108295309: regulating synaptic membrane exocytosis protein 1 [K15291]
  108312784: fatty-acid amide hydrolase 1 isoform X1 [K15528; EC 3.5.1.99]
  119473023: fatty-acid amide hydrolase 1-like [K15528; EC 3.5.1.99]
  PRKCB (108308532): protein kinase C beta type isoform X1 [K19662; EC 2.7.11.13]
  PRKCG (108282129): protein kinase C gamma type [K19663; EC 2.7.11.13]
